L-histidine biosynthesis in Devosia epidermidihirudinis

Class: Amino-acid biosynthesis. Proteins placed by automatic annotation (unreviewed entries).

Sub-pathway: L-histidine from 5-phospho-alpha-D-ribose 1-diphosphate
Step 1 of 9: ATP phosphoribosyltransferase (EC 2.4.2.17). Genes: hisG (WH87_17415, A0A0F5Q351)
  1-(5-phospho-beta-D-ribosyl)-ATP + diphosphate = 5-phospho-alpha-D-ribose 1-diphosphate + ATP [RHEA:18473]
Step 2 of 9: phosphoribosyl-ATP diphosphatase (EC 3.6.1.31). Genes: hisE (WH87_02955, A0A0F5QIE5)
  1-(5-phospho-beta-D-ribosyl)-ATP + H2O = 1-(5-phospho-beta-D-ribosyl)-5'-AMP + diphosphate + H(+) [RHEA:22828]
Step 3 of 9: phosphoribosyl-AMP cyclohydrolase (EC 3.5.4.19); phosphoribosyl-ATP diphosphatase (EC 3.6.1.31). Genes: hisI (WH87_13225, A0A0F5Q6R1)
  1-(5-phospho-beta-D-ribosyl)-5'-AMP + H2O = 1-(5-phospho-beta-D-ribosyl)-5-[(5-phospho-beta-D-ribosylamino)methylideneamino]imidazole-4-carboxamide [RHEA:20049]
  1-(5-phospho-beta-D-ribosyl)-ATP + H2O = 1-(5-phospho-beta-D-ribosyl)-5'-AMP + diphosphate + H(+) [RHEA:22828]
Step 4 of 9: 1-(5-phosphoribosyl)-5-[(5-phosphoribosylamino)methylideneamino]imidazole-4-carboxamide isomerase (EC 5.3.1.16). Genes: hisA (WH87_02975, A0A0F5QL15)
  1-(5-phospho-beta-D-ribosyl)-5-[(5-phospho-beta-D-ribosylamino)methylideneamino]imidazole-4-carboxamide = 5-[(5-phospho-1-deoxy-D-ribulos-1-ylimino)methylamino]-1-(5-phospho-beta-D-ribosyl)imidazole-4-carboxamide [RHEA:15469]
Step 5 of 9: imidazole glycerol-phosphate synthase (EC 4.3.2.10). Genes: hisF (WH87_02960, A0A0F5QJ12)
  5-[(5-phospho-1-deoxy-D-ribulos-1-ylimino)methylamino]-1-(5-phospho-beta-D-ribosyl)imidazole-4-carboxamide + L-glutamine = D-erythro-1-(imidazol-4-yl)glycerol 3-phosphate + 5-amino-1-(5-phospho-beta-D-ribosyl)imidazole-4-carboxamide + L-glutamate + H(+) [RHEA:24793]
Step 5 of 9: imidazole glycerol-phosphate synthase (EC 4.3.2.10); glutaminase (EC 3.5.1.2). Genes: hisH (WH87_02980, A0A0F5QIF0)
  5-[(5-phospho-1-deoxy-D-ribulos-1-ylimino)methylamino]-1-(5-phospho-beta-D-ribosyl)imidazole-4-carboxamide + L-glutamine = D-erythro-1-(imidazol-4-yl)glycerol 3-phosphate + 5-amino-1-(5-phospho-beta-D-ribosyl)imidazole-4-carboxamide + L-glutamate + H(+) [RHEA:24793]
  L-glutamine + H2O = L-glutamate + NH4(+) [RHEA:15889]
Step 6 of 9: imidazoleglycerol-phosphate dehydratase (EC 4.2.1.19). Genes: hisB (WH87_18615, A0A0F5Q3G4)
  D-erythro-1-(imidazol-4-yl)glycerol 3-phosphate = 3-(imidazol-4-yl)-2-oxopropyl phosphate + H2O [RHEA:11040]
Step 7 of 9: histidinol-phosphate transaminase (EC 2.6.1.9). Genes: hisC (WH87_14820, A0A0F5Q4P1)
  L-histidinol phosphate + 2-oxoglutarate = 3-(imidazol-4-yl)-2-oxopropyl phosphate + L-glutamate [RHEA:23744]
Step 8 of 9: histidinol-phosphatase (EC 3.1.3.15). Genes: WH87_02555 (A0A0F5QK02)
  L-histidinol phosphate + H2O = L-histidinol + phosphate [RHEA:14465]
Step 9 of 9: histidinol dehydrogenase (EC 1.1.1.23). Genes: hisD (WH87_17040, A0A0F5Q316)
  L-histidinol + 2 NAD(+) + H2O = L-histidine + 2 NADH + 3 H(+) [RHEA:20641]
